Bacterial secretion system - Pseudoxanthomonas koreensis
KEGG pathway pkq03070
Organism: Pseudoxanthomonas koreensis (Prokaryotes > Bacteria > other Gammaproteobacteria > Pseudoxanthomonas)
Projected from a reference pathway through KEGG orthologs, so not all of it need apply to this organism.
Only part of this genome's gene assignments is listed here.
Class: Environmental Information Processing > Membrane transport

## Genes
* gspM (ACEJ41_02165): general secretion pathway protein M [K02462]
* secA (ACEJ41_02090): preprotein translocase subunit SecA [K03070; EC 7.4.2.8]
* secB (ACEJ41_00250): preprotein translocase subunit SecB [K03071]
* secE (ACEJ41_03190): preprotein translocase subunit SecE [K03073]
* secF (ACEJ41_05385): preprotein translocase subunit SecF [K03074]
* secG (ACEJ41_05490): preprotein translocase subunit SecG [K03075]
* secY (ACEJ41_03355): preprotein translocase subunit SecY [K03076]
* ffh (ACEJ41_08665): signal recognition particle subunit SRP54 [K03106; EC 3.6.5.4]
* ftsY (ACEJ41_04445): fused signal recognition particle receptor [K03110]
* tatA (ACEJ41_12655): sec-independent protein translocase protein TatA [K03116]
* tatC (ACEJ41_12665): sec-independent protein translocase protein TatC [K03118]
* virB11 (ACEJ41_03715): type IV secretion system protein VirB11 [K03196; EC 7.4.2.8]
* yajC (ACEJ41_05375): preprotein translocase subunit YajC [K03210]
* yidC (ACEJ41_13155): YidC/Oxa1 family membrane protein insertase [K03217]
* ACEJ41_11040: TolC family outer membrane protein [K12340]
